One subsystem of Path2Models BMID000000142512, a genome-scale metabolic model of Cucumis sativus: 11 reactions and 16 genes.
The model assigns no subsystems; reactions are grouped by the KEGG pathway of their KEGG reaction, so a group may be only a fragment of its pathway. Arrows are two-way because the pipeline did not curate directions.

- ATP + 5-phosphoribosyl diphosphate <=> diphosphate(3-) + 1-(5-phospho-D-ribosyl)-ATP in the intracellular. 1-(5-phospho-D-ribosyl)-ATP:diphosphate phospho-alpha-D-ribosyl-transferase (EC 2.4.2.17), encoded by LOC101219620.
- H(+) + diphosphate(3-) + 1-(5-phosphoribosyl)-5'-AMP <=> 1-(5-phospho-D-ribosyl)-ATP + H2O in the intracellular. Phosphoribosyl-ATP pyrophosphohydrolase (EC 3.6.1.31), encoded by LOC101203648 or 101225960.
- 3-(imidazol-4-yl)-2-oxopropyl phosphate(2-) + L-glutamate <=> L-histidinol phosphate(1-) + 2-oxoglutarate in the intracellular. 5-Amino-2-oxopentanoate:2-oxoglutarate aminotransferase (EC 2.6.1.9), encoded by LOC101214429.
- 3-(imidazol-4-yl)-2-oxopropyl phosphate(2-) + H2O <=> D-erythro-1-(imidazol-4-yl)glycerol 3-phosphate(2-) in the intracellular. D-erythro-1-(Imidazol-4-yl)glycerol 3-phosphate hydro-lyase (EC 4.2.1.19), encoded by LOC101211659.
- H(+) + D-erythro-1-(imidazol-4-yl)glycerol 3-phosphate(2-) + 5-amino-1-(5-phospho-D-ribosyl)imidazole-4-carboxamide(2-) + L-glutamate <=> 5-[(5-phospho-1-deoxy-D-ribulos-1-ylimino)methylamino]-1-(5-phospho-D-ribosyl)imidazole-4-carboxamide + L-glutamine zwitterion in the intracellular. R04558 (EC 2.4.2.-, 4.1.3.-), encoded by LOC101205184.
- 1-(5-phospho-D-ribosyl)-5-[(5-phospho-D-ribosylamino)methylideneamino]imidazole-4-carboxamide(4-) <=> 5-[(5-phospho-1-deoxy-D-ribulos-1-ylimino)methylamino]-1-(5-phospho-D-ribosyl)imidazole-4-carboxamide in the intracellular. N-(5'-Phospho-D-ribosylformimino)-5-amino-1- (5''-phospho-D-ribosyl)-4-imidazolecarboxamide ketol-isomerase (EC 5.3.1.16), encoded by LOC101205670.
- 1-(5-phospho-D-ribosyl)-5-[(5-phospho-D-ribosylamino)methylideneamino]imidazole-4-carboxamide(4-) <=> 1-(5-phosphoribosyl)-5'-AMP + H2O in the intracellular. 1-(5-phospho-D-ribosyl)-AMP 1,6-hydrolase (EC 3.5.4.19), encoded by LOC101203648 or 101225960.
- H(+) + L-histidine zwitterion <=> CO(2) + histaminium in the intracellular. L-histidine carboxy-lyase (histamine-forming) (EC 4.1.1.22, 4.1.1.28), encoded by LOC101204289 or 101230757.
- 2 H(+) + NADH(2-) + imidazole-4-acetate <=> imidazole-4-acetaldehyde + H2O + NAD(+) in the intracellular. Imidazole acetaldehyde:NAD+ oxidoreductase (EC 1.2.1.3), encoded by LOC101205436 or LOC101209430 or LOC101219329 or LOC101221321 or 101224178 or 101224400.
- H2O + L-histidinal + NAD(+) <=> 2 H(+) + NADH(2-) + L-histidine zwitterion in the intracellular. L-histidinal:NAD+ oxidoreductase (EC 1.1.1.23), encoded by LOC101209591.
- H(+) + NADH(2-) + L-histidinal <=> L-histidinol(1+) + NAD(+) in the intracellular. L-Histidinol:NAD+ oxidoreductase (EC 1.1.1.23), encoded by LOC101209591.

Subsystem: Histidine metabolism